# DNA replication - Apteryx mantelli mantelli (North Island brown kiwi)
KEGG pathway aam03030
Organism: Apteryx mantelli mantelli (North Island brown kiwi) (Eukaryotes > Animals > Birds > Palaeognathae)
The steps and any description are KEGG's general ones. This genome's genes are matched to them by orthology.
Class: Genetic Information Processing > Replication and repair

A complex network of interacting proteins and enzymes is required for DNA replication. Generally, DNA replication follows a multistep enzymatic pathway. At the DNA replication fork, a DNA helicase (DnaB or MCM complex) precedes the DNA synthetic machinery and unwinds the duplex parental DNA in cooperation with the SSB or RPA. On the leading strand, replication occurs continuously in a 5 to 3 direction, whereas on the lagging strand, DNA replication occurs discontinuously by synthesis and joining of short Okazaki fragments. In prokaryotes, the leading strand replication apparatus consists of a DNA polymerase (pol III core), a sliding clamp (beta), and a clamp loader (gamma delta complex). The DNA primase (DnaG) is needed to form RNA primers. Normally, during replication of the lagging-strand DNA template, an RNA primer is removed either by an RNase H or by the 5 to 3 exonuclease activity of DNA pol I, and the DNA ligase joins the Okazaki fragments. In eukaryotes, three DNA polymerases (alpha, delta, and epsilon) have been identified. DNA primase forms a permanent complex with DNA polymerase alpha. PCNA and RFC function as a clamp and a clamp loader. FEN 1 and RNase H1 remove the RNA from the Okazaki fragments and DNA ligase I joins the DNA.

Genes:
- LIG1 (106482030): DNA ligase 1 [K10747; EC 6.5.1.1, 6.5.1.6, 6.5.1.7]
- RFC4 (106482224): replication factor C subunit 4 [K10755]
- MCM2 (106482774): minichromosome maintenance complex component 2 [K02540; EC 5.6.2.3]
- RPA3 (106483524): replication protein A3 [K10740]
- 106483931: DNA polymerase delta subunit 2-like [K02328]
- POLD3 (106484160): DNA polymerase delta 3, accessory subunit [K03504]
- FEN1 (106484371): flap structure-specific endonuclease 1 [K04799; EC 3.1.-.-]
- RPA2 (106484718): replication protein A2 [K10739]
- MCM7 (106484790): minichromosome maintenance complex component 7 [K02210; EC 5.6.2.3]
- DNA2 (106486972): DNA replication helicase/nuclease 2 [K10742; EC 5.6.2.3, 3.1.-.-]
- POLE3 (106487017): DNA polymerase epsilon 3, accessory subunit [K02326; EC 2.7.7.7]
- POLE2 (106487022): DNA polymerase epsilon 2, accessory subunit [K02325; EC 2.7.7.7]
- POLE (106487395): DNA polymerase epsilon, catalytic subunit [K02324; EC 2.7.7.7]
- RPA1 (106487714): replication protein A1 [K07466]
- MCM5 (106488827): minichromosome maintenance complex component 5 [K02209; EC 5.6.2.3]
- RNASEH2B (106489164): ribonuclease H2 subunit B [K10744]
- RFC1 (106490105): replication factor C subunit 1 [K10754]
- POLA1 (106492264): DNA polymerase alpha 1, catalytic subunit [K02320; EC 2.7.7.7]
- PRIM2 (106492497): primase (DNA) subunit 2 [K02685]
- RNASEH1 (106492989): ribonuclease H1 [K03469; EC 3.1.26.4]
- 106493865: replication factor C subunit 2-like [K10755]
- POLA2 (106494367): DNA polymerase alpha 2, accessory subunit [K02321]
- MCM4 (106494391): minichromosome maintenance complex component 4 [K02212; EC 5.6.2.3]
- RFC5 (106497470): replication factor C subunit 5 [K10756]
- 106497608: replication factor C subunit 2-like [K10755]
- RFC2 (106497611): replication factor C subunit 2 [K10755]
- MCM6 (106498425): minichromosome maintenance complex component 6 [K02542; EC 5.6.2.3]
- RFC3 (106500451): replication factor C subunit 3 [K10756]
- MCM3 (106500523): minichromosome maintenance complex component 3 [K02541; EC 5.6.2.3]
